Pathway: Tryptophan metabolism - Mucilaginibacter ginsenosidivorax
KEGG pathway mgk00380
Organism: Mucilaginibacter ginsenosidivorax (Prokaryotes > Bacteria > Bacteroidota > Mucilaginibacter)
The steps and any description are KEGG's general ones. This genome's genes are matched to them by orthology.
Class: Metabolism > Amino acid metabolism

[Reactions]
- L-Tryptophan => L-Formylkynurenine. L-Tryptophan + Oxygen <=> L-Formylkynurenine (R00678, EC 1.13.11.11). Catalysed by tryptophan 2,3-dioxygenase: FSB76_10570.
- 3-Hydroxy-L-kynurenine => 3-Hydroxyanthranilate. 3-Hydroxy-L-kynurenine + H2O <=> 3-Hydroxyanthranilate + L-Alanine (R02668, EC 3.7.1.3). Catalysed by kynureninase: kynU (FSB76_30760).
- 3-Hydroxyanthranilate => Cinnavalininate. 2 3-Hydroxyanthranilate + 4 Oxygen <=> Cinnavalininate + 2 Superoxide + 2 Hydrogen peroxide + 2 H+ (R02670, EC 1.11.1.21, 1.11.1.6). Catalysed by catalase: FSB76_15865; catalase-peroxidase: katG (FSB76_23000).
- (Indol-3-yl)acetamide => Indole-3-acetate. (Indol-3-yl)acetamide + H2O <=> Indole-3-acetate + Ammonia (R03096, EC 3.5.1.4). Catalysed by amidase: FSB76_21375.
- L-Formylkynurenine => Formylanthranilate. L-Formylkynurenine + H2O <=> Formylanthranilate + L-Alanine (R03936, EC 3.7.1.3). Catalysed by kynureninase: kynU.
- L-Kynurenine => Anthranilate. L-Kynurenine + H2O <=> Anthranilate + L-Alanine (R00987, EC 3.7.1.3). Catalysed by kynureninase: kynU.
- 3-Hydroxykynurenamine => 4,8-Dihydroxyquinoline. 3-Hydroxykynurenamine + Oxygen <=> 4,8-Dihydroxyquinoline + Ammonia + Hydrogen peroxide (R04907, EC 1.4.3.4). Catalysed by monoamine oxidase: FSB76_25790.
- 2-Oxoadipate => Glutaryl-CoA. 2-Oxoadipate + CoA + NAD+ <=> Glutaryl-CoA + CO2 + NADH + H+ (R01933, EC 1.2.1.-). Catalysed by dihydrolipoyl dehydrogenase: lpdA (FSB76_08505), lpdA (FSB76_25840); 2-oxoglutarate dehydrogenase E2 component (dihydrolipoamide succinyltransferase): odhB (FSB76_07870), FSB76_31440.
- Glutaryl-CoA => Crotonoyl-CoA. Glutaryl-CoA + Electron-transferring flavoprotein <=> Crotonoyl-CoA + Reduced electron-transferring flavoprotein + CO2 (R02488, EC 1.3.8.6). Catalysed by glutaryl-CoA dehydrogenase: FSB76_30325.
- Acetoacetyl-CoA => Acetyl-CoA. 2 Acetyl-CoA <=> CoA + Acetoacetyl-CoA (R00238, EC 2.3.1.9). Catalysed by acetyl-CoA C-acetyltransferase: FSB76_04645.
- 5-Hydroxykynurenamine => 4,6-Dihydroxyquinoline. 5-Hydroxykynurenamine + H2O + Oxygen <=> 4,6-Dihydroxyquinoline + Ammonia + Hydrogen peroxide + H2O (R04908, EC 1.4.3.4). Catalysed by monoamine oxidase: FSB76_25790.
- Serotonin => 5-Hydroxyindoleacetaldehyde. Serotonin + H2O + Oxygen <=> 5-Hydroxyindoleacetaldehyde + Ammonia + Hydrogen peroxide (R02908, EC 1.4.3.4). Catalysed by monoamine oxidase: FSB76_25790.
- Tryptamine => Indole-3-acetaldehyde. Tryptamine + H2O + Oxygen <=> Indole-3-acetaldehyde + Ammonia + Hydrogen peroxide (R02173, EC 1.4.3.4). Catalysed by monoamine oxidase: FSB76_25790.
